(3S)-linalool biosynthesis

Organism: Solanum pennellii
Source: SpennelliiCyc enzyme list, placed on PMN pathways by enzyme name (computationally predicted pathway/genome database)

Reactions in order:
1. prenyl diphosphate + 3-methylbut-3-en-1-yl diphosphate => geranyl diphosphate + diphosphate (EC 2.5.1.1; GPPSYN-RXN)
   enzyme: geranyl diphosphate synthase, encoded by Sopen07g032860, Sopen08g008630, Sopen02g030400, Sopen02g030410, Sopen09g003690
2. geranyl diphosphate + H2O => (3S)-linalool + diphosphate (EC 4.2.3.25; 4.2.3.25-RXN)
   enzyme: (3S)-linalool synthase, encoded by Sopen10g001380, Sopen05g024370

Genes (7): Sopen07g032860, Sopen08g008630, Sopen02g030400, Sopen02g030410, Sopen09g003690, Sopen10g001380, Sopen05g024370

Identifier: PWY-7141
Synonyms: (S)-linalool biosynthesis; S-(+)-linalool biosynthesis
Pathway class: Aroma Compound Biosynthesis; Linalool Biosynthesis
Linked pathways: prenyl diphosphate -> mevalonate pathway I
Expected taxonomic range: Eukaryota
Expected taxonomic range: Eukaryota
References: PMID 15031409, 17440821, 15668008, 21488169, 11848932, 7864636, 20675444

Summary (from the reference record of this pathway):
General Background Linalool (3,7-dimethyl-1,6-octadien-3-ol), also spelt linaloöl) is an acyclic monoterpene alcohol with a pleasant fragrance associated with a diverse array of plants [PMID 7522061]. It is found in lavender, bergamot, jasmine, basil, rosemary, sage, star-anise, cinnamon, clove, nutmeg, coriander, cardamom, ginger, black pepper and mandarin, and is one of the three terpene compounds principally responsible for Muscat aroma. Linalool is a primary compound in floral scent research. Both enantiomeric forms, (3R)-linalool and (3S)-linalool, occur in nature. Linalool is involved as an attractant in plant interactions with pollinators, herbivores and parasitoids. It has also been shown to be induced by artificial wounding and by jasmonic acid [PMID 17440821]. The de novo synthesis of linalool has been demonstrated in floral tissues [PMID 17440821], barks and roots. Junipers, dicots and monocots emit linalool along with other monoterpenoids. Even though fungi typically do not produce monoterpenes, the de novo synthesis of linalool was demonstrate in some fungi, including the wine yeast strain, Saccharomyces cerevisiae M522, in the absence of grape derived precursors [PMID 15668008]. Recently, it has been demonstrated that linalool is a potent precursor for an advanced biofuel. It can be chemically converted to 1-methyl-cyclopent-2-enol and isobutylene. Dehydration of the alcohol gives rise to methylcyclopentadiene dimers which can be converted into a high density fuel [PMID 21488169]. About this Pathway This pathway naturally occurs in the plant Clarkia breweri, which produces a variety of terpenoids, with (3S)-linalool being a predominant one. GPP synthase (GPPS) catalyzes the synthesis of the C10 monoterpene geranyl diphosphate (GPP) from the C5 compounds isopentenyl diphosphate and dimethylallyl diphosphate [PMID 11848932]. A cDNA encoding the small subunit of the enzyme was isolated from Clarkia breweri and shown to have 45% amino acid sequence identity to the Mentha x piperita GPPS small subunit (GPPS.SSU) [PMID 15031409]. When the Clarkia breweri small subunit was coexpressed with the large subunit of GPPS from Mentha x piperita, it demonstrated geranyl diphosphate synthase activity in vitro [PMID 15031409]. The gene encoding the large subunit of the enzyme has not yet been isolated from Clarkia breweri. (3S)-linalool is produced in a single step from geranylpyrophosphate (GPP) by the monomeric enzyme EC 4.2.3.25, S-linalool synthase (LIS) [PMID 7864636]. LIS activity is detected only in floral tissues of the plant. The pathway was engineered in Saccharomyces cerevisiae to promote the production of (3S)-linalool for commercial purposes. The HMG genes were mutated in Saccharomyces cerevisiae to increase flux through the mevalonate pathway, giving rise to a higher yield of the precursor geranyl diphosphate. The Clarkia breweri Lis gene was simultaneously introduced to produce (S)-linalool synthase which led to enhanced synthesis of (3S)-linalool in yeast [PMID 20675444].
